Xylene degradation in Clostridium ljungdahlii (strain ATCC 55383 / DSM 13528 / PETC)
Subsystem of Path2Models BMID000000141971, a genome-scale metabolic model of Clostridium ljungdahlii (strain ATCC 55383 / DSM 13528 / PETC). It holds 4 reactions and 8 genes.
The model assigns no subsystems; reactions are grouped by the KEGG pathway of their KEGG reaction, so a group may be only a fragment of its pathway. Arrows are two-way because the pipeline did not curate directions.

reaction | equation | compartment | EC | gene rule | PMID
MNXR353_i: acetaldehyde:NAD+ oxidoreductase (CoA-acetylating) | H(+) + NADH(2-) + acetyl-CoA(4-) ⇌ CoA + acetaldehyde + NAD(+) | intracellular | 1.2.1.10 | CLJU_c11960 or CLJU_c16510 or CLJU_c16520 or CLJU_c39730 or MetaCyc_GHMO_1196_MONOMER or MetaCyc_GHMO_3972_MONOMER or MetaCyc_GHMO_3983_MONOMER | -
MNXR242_i: 4-Methylbenzyl alcohol:NAD+ oxidoreductase | H(+) + NADH(2-) + p-tolualdehyde ⇌ 4-methylbenzyl alcohol + NAD(+) | intracellular | 1.1.1.90 | CLJU_c16150 | -
MNXR169_i: R05347 | H(+) + NADH(2-) + m-tolualdehyde ⇌ 3-methylbenzyl alcohol + NAD(+) | intracellular | 1.1.1.90 | CLJU_c16150 | -
MNXR16033_i: R05348 | H(+) + NADH(2-) + o-tolualdehyde ⇌ 2-Methylbenzyl alcohol + NAD(+) | intracellular | 1.1.1.90 | CLJU_c16150 | -